Organism: Beta vulgaris
Source: MapMan bin assignment (PLAZA 5.0)

Genes assigned to this bin (57):
EL10Ac1g00309, EL10Ac1g00314, EL10Ac1g01216, EL10Ac1g01608, EL10Ac2g02613, EL10Ac2g03564, EL10Ac2g03805, EL10Ac2g03836, EL10Ac2g04455, EL10Ac2g04456, EL10Ac2g04681, EL10Ac2g04787, EL10Ac3g05259, EL10Ac3g05351, EL10Ac3g06281, EL10Ac3g06834, EL10Ac4g08163, EL10Ac4g10292, EL10Ac4g10384, EL10Ac5g11126, EL10Ac5g11184, EL10Ac5g11314, EL10Ac5g11316, EL10Ac5g11318, EL10Ac5g11562,
EL10Ac5g12126, EL10Ac5g12535, EL10Ac5g12568, EL10Ac5g12767, EL10Ac5g12885, EL10Ac5g13062, EL10Ac6g13247, EL10Ac6g13384, EL10Ac6g14326, EL10Ac6g14779, EL10Ac6g14785, EL10Ac6g15032, EL10Ac6g15111, EL10Ac6g15282, EL10Ac7g15910, EL10Ac7g16104, EL10Ac7g16368, EL10Ac7g16391, EL10Ac7g16788, EL10Ac7g17362, EL10Ac7g17586, EL10Ac7g18136, EL10Ac8g19324, EL10Ac8g20397, EL10Ac8g20417,
EL10Ac9g20796, EL10Ac9g21541, EL10Ac9g22009, EL10Ac9g22013, EL10As2g23274, EL10As3g23344, EL10As8g23884

MapMan bin: Solute transport > carrier-mediated transport > solute transporter (MTCC)
Identifier: 24.2.13
Parent bin: Solute transport > carrier-mediated transport
